DNA replication in Bombyx mandarina

Class: Genetic information processing. Proteins placed by automatic annotation (unreviewed entries).

Member: ribonucleoside-diphosphate reductase (EC 1.17.4.1). Genes: LOC114244842 (A0A6J2JTF6)
  a 2'-deoxyribonucleoside 5'-diphosphate + [thioredoxin]-disulfide + H2O = a ribonucleoside 5'-diphosphate + [thioredoxin]-dithiol [RHEA:23252]
